Pathway: Bacterial secretion system - Corynebacterium hadale
KEGG pathway chad03070
Organism: Corynebacterium hadale (Prokaryotes > Bacteria > Actinomycetota > Corynebacterium)
Genes are placed on KEGG's reference pathway by orthology. The organism may not use every step.
Class: Environmental Information Processing > Membrane transport

## Genes
CHAD_06830: preprotein translocase subunit SecD [K03072]
CHAD_06825: preprotein translocase subunit SecF [K03074]
CHAD_01490: preprotein translocase subunit SecE [K03073]
CHAD_06535: preprotein translocase subunit SecG [K03075]
CHAD_01895: preprotein translocase subunit SecY [K03076]
CHAD_06835: preprotein translocase subunit YajC [K03210]
misCB (CHAD_11795): Membrane protein insertase MisCB precursor [K03217]
yidC (CHAD_12665): Membrane protein insertase YidC [K03217]
CHAD_02995: preprotein translocase subunit SecA [K03070; EC 7.4.2.8]
CHAD_06070: preprotein translocase subunit SecA [K03070; EC 7.4.2.8]
ftsY (CHAD_07760): Signal recognition particle receptor FtsY [K03110]
ffh (CHAD_07755): Signal recognition particle protein [K03106; EC 3.6.5.4]
tatAd (CHAD_06220): Sec-independent protein translocase protein TatAd [K03116]
tatB (CHAD_04845): Sec-independent protein translocase protein TatB [K03117]
tatC (CHAD_06215): Sec-independent protein translocase protein TatC [K03118]
